IMP biosynthesis via de novo pathway in Mandrillus leucophaeus

Class: Purine metabolism. Proteins placed by automatic annotation (unreviewed entries).

Sub-pathway: 5-amino-1-(5-phospho-D-ribosyl)imidazole from N(2)-formyl-N(1)-(5-phospho-D-ribosyl)glycinamide
Step 2 of 2: phosphoribosylformylglycinamidine cyclo-ligase (EC 6.3.3.1); phosphoribosylamine--glycine ligase (EC 6.3.4.13); phosphoribosylglycinamide formyltransferase 1 (EC 2.1.2.2). Genes: ENSMLEG00000033385.1 (A0A2K5YSE5)
  2-formamido-N(1)-(5-O-phospho-beta-D-ribosyl)acetamidine + ATP = 5-amino-1-(5-phospho-beta-D-ribosyl)imidazole + ADP + phosphate + H(+) [RHEA:23032]
  5-phospho-beta-D-ribosylamine + glycine + ATP = N(1)-(5-phospho-beta-D-ribosyl)glycinamide + ADP + phosphate + H(+) [RHEA:17453]
  N(1)-(5-phospho-beta-D-ribosyl)glycinamide + (6R)-10-formyltetrahydrofolate = N(2)-formyl-N(1)-(5-phospho-beta-D-ribosyl)glycinamide + (6S)-5,6,7,8-tetrahydrofolate + H(+) [RHEA:15053]

Sub-pathway: 5-amino-1-(5-phospho-D-ribosyl)imidazole-4-carboxamide from 5-amino-1-(5-phospho-D-ribosyl)imidazole-4-carboxylate
Step 1 of 2: phosphoribosylaminoimidazolesuccinocarboxamide synthase (EC 6.3.2.6); phosphoribosylaminoimidazole carboxylase (EC 4.1.1.21). Genes: ENSMLEG00000037080.1 (A0A2K5ZD69)
  5-amino-1-(5-phospho-D-ribosyl)imidazole-4-carboxylate + L-aspartate + ATP = (2S)-2-[5-amino-1-(5-phospho-beta-D-ribosyl)imidazole-4-carboxamido]succinate + ADP + phosphate + 2 H(+) [RHEA:22628]
  5-amino-1-(5-phospho-D-ribosyl)imidazole-4-carboxylate + H(+) = 5-amino-1-(5-phospho-beta-D-ribosyl)imidazole + CO2 [RHEA:10792]

Sub-pathway: IMP from 5-formamido-1-(5-phospho-D-ribosyl)imidazole-4-carboxamide
Step 1 of 1: IMP cyclohydrolase (EC 3.5.4.10); phosphoribosylaminoimidazolecarboxamide formyltransferase (EC 2.1.2.3). Genes: ENSMLEG00000036518.1 (A0A2K5ZA66)
  IMP + H2O = 5-formamido-1-(5-phospho-D-ribosyl)imidazole-4-carboxamide [RHEA:18445]
  (6R)-10-formyltetrahydrofolate + 5-amino-1-(5-phospho-beta-D-ribosyl)imidazole-4-carboxamide = 5-formamido-1-(5-phospho-D-ribosyl)imidazole-4-carboxamide + (6S)-5,6,7,8-tetrahydrofolate [RHEA:22192]
  10-formyldihydrofolate + 5-amino-1-(5-phospho-beta-D-ribosyl)imidazole-4-carboxamide = 5-formamido-1-(5-phospho-D-ribosyl)imidazole-4-carboxamide + 7,8-dihydrofolate [RHEA:59144]

Sub-pathway: N(1)-(5-phospho-D-ribosyl)glycinamide from 5-phospho-alpha-D-ribose 1-diphosphate
Step 1 of 2: amidophosphoribosyltransferase (EC 2.4.2.14). Genes: ENSMLEG00000039686.1 (A0A2K5ZT43)
  5-phospho-beta-D-ribosylamine + L-glutamate + diphosphate = 5-phospho-alpha-D-ribose 1-diphosphate + L-glutamine + H2O [RHEA:14905]

Not placed at a step:
Other members. Genes: ENSMLEG00000041807.1 (A0A2K6A5N0)
